Organism: Sorghum bicolor
Source: MapMan bin assignment (PLAZA 5.0)

Genes assigned to this bin (3):
- LOC8058407 (isoleucine--tRNA ligase, cytoplasmic)
- LOC8082673 (isoleucine--tRNA ligase, chloroplastic/mitochondrial)
- LOC8082695 (isoleucine--tRNA ligase, cytoplasmic)

MapMan bin: Protein biosynthesis > aminoacyl-tRNA synthetase activities > isoleucine-tRNA ligase
Identifier: 17.2.11
Parent bin: Protein biosynthesis > aminoacyl-tRNA synthetase activities
